# Oxidative phosphorylation - Anoxybacterium hadale
KEGG pathway ahad00190
Organism: Anoxybacterium hadale (Prokaryotes > Bacteria > Clostridia > Anoxybacterium)
Projected from a reference pathway through KEGG orthologs, so not all of it need apply to this organism.
Only part of this genome's gene assignments is listed here.
Class: Metabolism > Energy metabolism

Reactions:
Ubiquinone + NADH + H+ => Ubiquinol + NAD+. Ubiquinone + NADH + H+ + 4 H+ <=> Ubiquinol + NAD+ + 4 H+ (R11945, EC 7.1.1.2). Catalysed by NADH-quinone oxidoreductase subunit F: FRZ06_12765.

Other genes on the map:
ppk1 (FRZ06_12360): polyphosphate kinase [K00937; EC 2.7.4.1]
atpB (FRZ06_15045): F-type H+-transporting ATPase subunit a [K02108]
atpF (FRZ06_15035): F-type H+-transporting ATPase subunit b [K02109]
atpE (FRZ06_15040): F-type H+-transporting ATPase subunit c [K02110]
atpD (FRZ06_15015): F-type H+/Na+-transporting ATPase subunit beta [K02112; EC 7.1.2.2, 7.2.2.1]
atpH (FRZ06_15030): F-type H+-transporting ATPase subunit delta [K02113]
atpG (FRZ06_15020): F-type H+-transporting ATPase subunit gamma [K02115]
FRZ06_12120: V-type ATP synthase subunit I [K02123]
ppaX (FRZ06_14400): pyrophosphatase PpaX [K06019; EC 3.6.1.1]

Modules complete in this genome:
F-type ATPase, prokaryotes and chloroplasts (M00157)
V/A-type ATPase, prokaryotes (M00159)
